Biotin biosynthesis in Sphingobium vermicomposti

Class: Cofactor biosynthesis. Proteins placed by automatic annotation (unreviewed entries).

Sub-pathway: 7,8-diaminononanoate from 8-amino-7-oxononanoate (SAM route)
Step 1 of 1: adenosylmethionine--8-amino-7-oxononanoate transaminase (EC 2.6.1.62). Genes: bioA (FHS54_002613, A0A846MBV8)
  (8S)-8-amino-7-oxononanoate + S-adenosyl-L-methionine = S-adenosyl-4-methylsulfanyl-2-oxobutanoate + (7R,8S)-7,8-diammoniononanoate [RHEA:16861]

Sub-pathway: biotin from 7,8-diaminononanoate
Step 1 of 2: dethiobiotin synthase (EC 6.3.3.3). Genes: bioD (FHS54_002631, A0A846M6X2)
  (7R,8S)-7,8-diammoniononanoate + CO2 + ATP = (4R,5S)-dethiobiotin + ADP + phosphate + 3 H(+) [RHEA:15805]
  (7R,8S)-8-amino-7-(carboxyamino)nonanoate + ATP = (4R,5S)-dethiobiotin + ADP + phosphate + H(+) [RHEA:63684]
Step 2 of 2: biotin synthase (EC 2.8.1.6). Genes: bioB (FHS54_001591, A0A846MFG2)
  (4R,5S)-dethiobiotin + (sulfur carrier)-SH + 2 reduced [2Fe-2S]-[ferredoxin] + 2 S-adenosyl-L-methionine = (sulfur carrier)-H + biotin + 2 5'-deoxyadenosine + 2 L-methionine + 2 oxidized [2Fe-2S]-[ferredoxin] [RHEA:22060]
